very long chain fatty acid biosynthesis II in Saccharina japonica
Subsystem of 16bestgem Saccharina japonica, a genome-scale metabolic model of Saccharina japonica. It holds 16 reactions and 13 genes.

reaction | equation | compartment | EC | gene rule | PMID
RXN-13294: 3-oxo-arachidoyl-CoA synthase | malonyl-CoA + stearoyl-CoA + H+ -> 3-oxoicosanoyl-CoA + CO2 + coenzyme A | cytosol | - | (SJ06616) or (SJ00613) or (SJ05624) or (SJ11672) or (SJ09858) or (SJ19629) | -
RXN-13298: 3-oxo-arachidoyl-CoA reductase | 3-oxoicosanoyl-CoA + NADPH + H+ -> (3R)-3-hydroxy-arachidoyl-CoA + NADP+ | cytosol | - | (SJ08397) or (SJ06969) | -
RXN-13302: (3R)-3-hydroxyacyl-CoA hydro-lyase | (3R)-3-hydroxy-arachidoyl-CoA -> trans-arachido-2-enoyl-CoA + H2O | cytosol | - | (SJ06882) or (SJ00783) or (SJ05818) | -
RXN-13306: trans-arachidon-2-enoyl-CoA reductase | trans-arachido-2-enoyl-CoA + NADPH + H+ -> arachidoyl-CoA + NADP+ | cytosol | - | (SJ14174) or (SJ01884) | -
RXN-13295: 3-oxo-behenoyl-CoA synthase | malonyl-CoA + arachidoyl-CoA + H+ -> 3-oxobehenoyl-CoA + CO2 + coenzyme A | cytosol | - | (SJ06616) or (SJ00613) or (SJ09858) or (SJ11672) or (SJ05624) or (SJ19629) | -
RXN-13299: 3-oxo-behenoyl-CoA reductase | 3-oxobehenoyl-CoA + NADPH + H+ -> (3R)-3-hydroxybehenoyl-CoA + NADP+ | cytosol | - | (SJ08397) or (SJ06969) | -
RXN-13303: (3R)-3-hydroxyacyl-CoA hydro-lyase | (3R)-3-hydroxybehenoyl-CoA -> trans-docos-2-enoyl-CoA + H2O | cytosol | - | (SJ06882) or (SJ00783) or (SJ05818) | -
RXN-13307: trans-docosan-2-enoyl-CoA reductase | trans-docos-2-enoyl-CoA + NADPH + H+ -> docosanoyl-CoA + NADP+ | cytosol | - | (SJ14174) or (SJ01884) | -
RXN-13297: 3-oxo-lignoceronyl-CoA synthase | malonyl-CoA + docosanoyl-CoA + H+ -> 3-oxolignoceroyl-CoA + CO2 + coenzyme A | cytosol | - | (SJ09858) or (SJ06616) or (SJ05624) or (SJ11672) or (SJ00613) or (SJ19629) | -
RXN-13300: 3-oxo-lignoceroyl-CoA reductase | 3-oxolignoceroyl-CoA + NADPH + H+ -> (3R)-3-hydroxylignoceroyl-CoA + NADP+ | cytosol | - | (SJ08397) or (SJ06969) | -
RXN-13304: (3R)-3-hydroxyacyl-CoA hydro-lyase | (3R)-3-hydroxylignoceroyl-CoA -> H2O + trans-lignocer-2-enoyl-CoA | cytosol | - | (SJ06882) or (SJ00783) or (SJ05818) | -
RXN-13308: trans-lignocero-2-enoyl-CoA reductase | trans-lignocer-2-enoyl-CoA + NADPH + H+ -> lignoceroyl-CoA + NADP+ | cytosol | - | (SJ14174) or (SJ01884) | -
RXN-13296: 3-oxo-cerotoyl-CoA synthase | malonyl-CoA + lignoceroyl-CoA + H+ -> 3-oxocerotoyl-CoA + CO2 + coenzyme A | cytosol | - | (SJ09858) or (SJ06616) or (SJ05624) or (SJ11672) or (SJ00613) or (SJ19629) | -
RXN-13301: 3-oxo-cerotoyl-CoA reductase | 3-oxocerotoyl-CoA + NADPH + H+ -> (3R)-3-hydroxycerotoyl-CoA + NADP+ | cytosol | - | (SJ08397) or (SJ06969) | -
RXN-13305: (3R)-3-hydroxyacyl-CoA hydro-lyase | (3R)-3-hydroxycerotoyl-CoA -> trans-cerot-2-enoyl-CoA + H2O | cytosol | - | (SJ06882) or (SJ00783) or (SJ05818) | -
RXN-13309: trans-cerot-2-enoyl-CoA reductase | trans-cerot-2-enoyl-CoA + NADPH + H+ -> cerotoyl-CoA + NADP+ | cytosol | - | (SJ14174) or (SJ01884) | -